Organism: Paenibacillus anaericanus. Proteins placed by automatic annotation (unreviewed entries).

Member: tRNA-guanosine(34) preQ1 transglycosylase (EC 2.4.2.29). Genes: tgt (EJP82_20320, A0A433Y4J5)
  7-aminomethyl-7-carbaguanine + guanosine(34) in tRNA = 7-aminomethyl-7-carbaguanosine(34) in tRNA + guanine [RHEA:24104]
Member: S-adenosylmethionine:tRNA ribosyltransferase-isomerase (EC 2.4.99.17). Genes: queA (EJP82_20315, A0A433Y4Q6)
  7-aminomethyl-7-carbaguanosine(34) in tRNA + S-adenosyl-L-methionine = epoxyqueuosine(34) in tRNA + adenine + L-methionine + 2 H(+) [RHEA:32155]

Pathway: tRNA-queuosine biosynthesis (trna modification) in Paenibacillus anaericanus.
